Polyketide sugar unit biosynthesis - Pseudomonas fakonensis
KEGG pathway pfak00523
Organism: Pseudomonas fakonensis (Prokaryotes > Bacteria > other Gammaproteobacteria > Pseudomonas)
Projected from a reference pathway through KEGG orthologs, so not all of it need apply to this organism.
Class: Metabolism > Metabolism of terpenoids and polyketides

## dTDP-L-Rha biosynthesis, Glc-1P => dTDP-L-Rha (module M00793, complete in this genome)
1. D-Glucose 1-phosphate => dTDP-glucose. dTTP + D-Glucose 1-phosphate <=> Diphosphate + dTDP-glucose (R02328, EC 2.7.7.24). Catalysed by glucose-1-phosphate thymidylyltransferase: rfbA (KSS94_25605).
2. dTDP-glucose => dTDP-4-oxo-6-deoxy-D-glucose. dTDP-glucose <=> dTDP-4-oxo-6-deoxy-D-glucose + H2O (R06513, EC 4.2.1.46). Catalysed by dTDP-glucose 4,6-dehydratase: rfbB (KSS94_25600).
3. dTDP-4-oxo-6-deoxy-D-glucose <=> dTDP-4-dehydro-beta-L-rhamnose (R06514, EC 5.1.3.13). Catalysed by dTDP-4-dehydrorhamnose 3,5-epimerase: rfbC (KSS94_25610), KSS94_19280.
4. dTDP-4-dehydro-beta-L-rhamnose => dTDP-L-rhamnose. dTDP-L-rhamnose + NADP+ <=> dTDP-4-dehydro-beta-L-rhamnose + NADPH + H+ (R02777, EC 1.1.1.133). Catalysed by dTDP-4-dehydrorhamnose reductase: rfbD (KSS94_25615), KSS94_02820.

## Modules complete in this genome
  dTDP-L-Rha biosynthesis, Glc-1P => dTDP-L-Rha (M00793)
